Organism: Bacteroides stercorirosoris. Proteins placed by automatic annotation (unreviewed entries).

Sub-pathway: L-tryptophan from chorismate
Step 2 of 5: anthranilate phosphoribosyltransferase (EC 2.4.2.18). Genes: trpD (SAMN05444350_11492, A0A1M6GAV7)
  N-(5-phospho-beta-D-ribosyl)anthranilate + diphosphate = 5-phospho-alpha-D-ribose 1-diphosphate + anthranilate [RHEA:11768]
Step 3 of 5: phosphoribosylanthranilate isomerase (EC 5.3.1.24). Genes: trpF (SAMN05444350_11494, A0A1M6GAR3)
  N-(5-phospho-beta-D-ribosyl)anthranilate = 1-(2-carboxyphenylamino)-1-deoxy-D-ribulose 5-phosphate [RHEA:21540]
Step 4 of 5: indole-3-glycerol-phosphate synthase (EC 4.1.1.48). Genes: SAMN05444350_11493 (A0A1M6GAM7)
  1-(2-carboxyphenylamino)-1-deoxy-D-ribulose 5-phosphate + H(+) = (1S,2R)-1-C-(indol-3-yl)glycerol 3-phosphate + CO2 + H2O [RHEA:23476]
Step 5 of 5: tryptophan synthase (EC 4.2.1.20). Genes: trpB (SAMN05444350_11489, A0A1M6GAJ7), trpA (SAMN05444350_11495, A0A1M6GAU5), trpB (SAMN05444350_117113, A0A1M6H8E9)
  (1S,2R)-1-C-(indol-3-yl)glycerol 3-phosphate + L-serine = D-glyceraldehyde 3-phosphate + L-tryptophan + H2O [RHEA:10532]

Pathway: L-tryptophan biosynthesis (amino-acid biosynthesis) in Bacteroides stercorirosoris.
